# Protein translocation > chloroplast > inner envelope TIC translocation system > TIC-20 complex > component Tic20-I/IV

Organism: Amborella trichopoda
Source: MapMan bin assignment (PLAZA 5.0)

Genes assigned to this bin (1):
- ATR0680G404

Identifier: 23.1.3.1.1
Parent bin: Protein translocation > chloroplast > inner envelope TIC translocation system > TIC-20 complex
